Inactivation of APC/C via direct inhibition of the APC/C complex

Organism: Danio rerio
Source: Reactome R-DRE-141430

Inferred computationally, by protein orthology, from the curated human pathway; names of forms and residue numbers follow that pathway's proteins.

Evidence (PubMed): 14593737, 9637688, 11535616

Part of: Inhibition of the proteolytic activity of APC/C required for the onset of anaphase by mitotic spindle checkpoint components

Steps in order:

(1) Formation of the MCC complex
Equation: CDC20 + bub1ba + MAD2L1 + BUB3 -> Mitotic checkpoint complex
Location: cytosol
Where:
  Mitotic checkpoint complex = complex of CDC20, bub1ba, MAD2L1, BUB3
Evidence (PubMed): 11535616
Follows, from another pathway: Release of activated MAD2 from kinetochores (in Amplification of signal from unattached kinetochores via a MAD2 inhibitory signal)
Leads to: step 2

(2) Binding of the MCC complex to the APC/C complex
Equation: Mitotic checkpoint complex + phosphorylated anaphase promoting complex (APC/C) -> MCC:APC/C complex
Location: cytosol
Where:
  phosphorylated anaphase promoting complex (APC/C) = complex of Ghost homologue of UBE2C, Ghost homologue of ANAPC16, ANAPC7, ANAPC2, CDC27, CDC23, anapc11, UBE2S, anapc15, CDC16, anapc10, ube2d1b, Ghost homologue of ANAPC5, ube2e2, Ghost homologue of ANAPC4, ANAPC1, CDC26
  MCC:APC/C complex = complex of Mitotic checkpoint complex, phosphorylated anaphase promoting complex (APC/C)
Evidence (PubMed): 11535616
Leads on, in another pathway, to: Association of Nek2A with MCC:APC/C (in APC-Cdc20 mediated degradation of Nek2A); Activation of APC/C:Cdc20 by dissociation of Cdc20:phospho-APC/C from Cdc20:phospho-APC/C:Mad2:Bub3:BubR1 (in APC/C:Cdc20 mediated degradation of mitotic proteins); Ubiquitination of Cyclin A by APC/C:Cdc20 complex (in Cdc20:Phospho-APC/C mediated degradation of Cyclin A); Association of Cyclin A with the APC/C (in Cdc20:Phospho-APC/C mediated degradation of Cyclin A)

Participating genes (17): U3JAH9, anapc1, anapc10, anapc11, anapc15, anapc2, anapc7, bub1ba, cdc16, cdc20, cdc23, cdc26, cdc27, mad2l1, ube2d1b, ube2e2, ube2s